Organism: Oropetium thomaeum
Source: MapMan bin assignment (PLAZA 5.0)

Component MPC1 (2):
Ot_Chr9_gn39310, Ot_Chr9_gn39311

Component MPC2 (2):
Ot_Chr7_gn38052, Ot_Chr9_g13968

MapMan bin: Solute transport > carrier-mediated transport > MPC pyruvate carrier complex
Identifier: 24.2.22
Parent bin: Solute transport > carrier-mediated transport
Child terms with annotated genes: Solute transport > carrier-mediated transport > MPC pyruvate carrier complex > component MPC1 (2); Solute transport > carrier-mediated transport > MPC pyruvate carrier complex > component MPC2 (2)
